Cofactor and Prosthetic Group Biosynthesis in Bartonella florencae R4
Subsystem of EMBL GEMs Bartonella florencae R4, a genome-scale metabolic model of Bartonella florencae R4. It holds 73 reactions and 49 genes.
The model file names no subsystems; reactions are grouped by the subsystem or pathway that their identifiers have in BiGG, VMH, KEGG or MetaCyc, so a group may be only a fragment of its pathway.

1. 4-aminobenzoate synthase (ADCL), EC 4.1.3.38
   4-amino-4-deoxychorismate => 4-Aminobenzoate + H+ + Pyruvate  (cytosol)
   Genes: WP_034987591.1

2. Dihydropteroate synthase (DHPS2), EC 2.5.1.15
   4-Aminobenzoate + 6-hydroxymethyl-dihydropterin pyrophosphate => Dihydropteroate + Diphosphate  (cytosol)

3. Dihydrofolate synthase (DHFS), EC 6.3.2.17
   ATP + Dihydropteroate + L-Glutamate => ADP + 7,8-Dihydrofolate + H+ + Phosphate  (cytosol)

4. Dihydrofolate reductase (DHFR), EC 1.5.1.3
   7,8-Dihydrofolate + H+ + Nicotinamide adenine dinucleotide phosphate - reduced <=> Nicotinamide adenine dinucleotide phosphate + 5,6,7,8-Tetrahydrofolate  (cytosol)
   Genes: WP_019218860.1

5. 1-deoxy-D-xylulose 5-phosphate synthase (DXPS), EC 2.2.1.7
   Glyceraldehyde 3-phosphate + H+ + Pyruvate => CO2 + 1-deoxy-D-xylulose 5-phosphate  (cytosol)

6. 1-deoxy-D-xylulose reductoisomerase (DXPRIi), EC 1.1.1.267
   1-deoxy-D-xylulose 5-phosphate + H+ + Nicotinamide adenine dinucleotide phosphate - reduced => 2-C-methyl-D-erythritol 4-phosphate + Nicotinamide adenine dinucleotide phosphate  (cytosol)

7. 2-C-methyl-D-erythritol 4-phosphate cytidylyltransferase (MEPCT), EC 2.7.7.60
   2-C-methyl-D-erythritol 4-phosphate + CTP + H+ => 4-(cytidine 5'-diphospho)-2-C-methyl-D-erythritol + Diphosphate  (cytosol)
   Genes: WP_083859164.1

8. 4-(cytidine 5'-diphospho)-2-C-methyl-D-erythritol kinase (CDPMEK), EC 2.7.1.148
   4-(cytidine 5'-diphospho)-2-C-methyl-D-erythritol + ATP => 2-phospho-4-(cytidine 5'-diphospho)-2-C-methyl-D-erythritol + ADP + H+  (cytosol)
   Genes: WP_019219785.1

9. 2-C-methyl-D-erythritol 2,4-cyclodiphosphate synthase (MECDPS), EC 4.6.1.12
   2-phospho-4-(cytidine 5'-diphospho)-2-C-methyl-D-erythritol => 2-C-methyl-D-erythritol 2,4-cyclodiphosphate + CMP  (cytosol)
   Genes: WP_083859164.1

10. 2C-methyl-D-erythritol 2,4 cyclodiphosphate dehydratase (MECDPDH2)
   2-C-methyl-D-erythritol 2,4-cyclodiphosphate + Nicotinamide adenine dinucleotide - reduced => 1-hydroxy-2-methyl-2-(E)-butenyl 4-diphosphate + H2O + Nicotinamide adenine dinucleotide  (cytosol)
   Genes: WP_019219413.1

11. 1-hydroxy-2-methyl-2-(E)-butenyl 4-diphosphate reductase (dmpp) (DMPPS), EC 1.17.1.2
   H+ + 1-hydroxy-2-methyl-2-(E)-butenyl 4-diphosphate + Nicotinamide adenine dinucleotide - reduced => Dimethylallyl diphosphate + H2O + Nicotinamide adenine dinucleotide  (cytosol)
   Genes: WP_019219169.1 or WP_019219766.1

12. Dimethylallyltranstransferase (DMATT), EC 2.5.1.1
   Dimethylallyl diphosphate + Isopentenyl diphosphate => Geranyl diphosphate + Diphosphate  (cytosol)
   Genes: WP_034987450.1 or WP_083859167.1

13. Geranyltranstransferase (GRTT), EC 2.5.1.10
   Geranyl diphosphate + Isopentenyl diphosphate => Farnesyl diphosphate + Diphosphate  (cytosol)
   Genes: WP_034987450.1 or WP_083859167.1

14. Octaprenyl pyrophosphate synthase (OCTDPS), EC 2.5.1.90
   Farnesyl diphosphate + 5 Isopentenyl diphosphate => All-trans-Octaprenyl diphosphate + 5 Diphosphate  (cytosol)
   Genes: WP_083859167.1

15. 1,4-dihydroxy-2-naphthoate octaprenyltransferase (DHNAOT)
   1,4-Dihydroxy-2-naphthoate + All-trans-Octaprenyl diphosphate => 2-Demethylmenaquinone 8 + CO2 + H+ + Diphosphate  (cytosol)

16. Hydroxybenzoate octaprenyltransferase (HBZOPT), EC 2.5.1.39
   4-Hydroxybenzoate + All-trans-Octaprenyl diphosphate => 3-Octaprenyl-4-hydroxybenzoate + Diphosphate  (cytosol)
   Genes: WP_019219779.1

17. Octaprenyl-hydroxybenzoate decarboxylase (OPHBDC), EC 4.1.1.98
   3-Octaprenyl-4-hydroxybenzoate + H+ => 2-Octaprenylphenol + CO2  (cytosol)

18. 2-Octaprenylphenol hydroxylase (OPHHX)
   2-Octaprenylphenol + 0.5 O2 => 2-Octaprenyl-6-hydroxyphenol  (cytosol)
   Genes: WP_019219223.1

19. 1-hydroxy-2-methyl-2-(E)-butenyl 4-diphosphate reductase (ipdp) (IPDPS), EC 1.17.1.2
   H+ + 1-hydroxy-2-methyl-2-(E)-butenyl 4-diphosphate + Nicotinamide adenine dinucleotide - reduced => H2O + Isopentenyl diphosphate + Nicotinamide adenine dinucleotide  (cytosol)
   Genes: WP_019219169.1 or WP_019219766.1

20. Pyridoxine 5'-phosphate synthase (PDX5PS)
   1-deoxy-D-xylulose 5-phosphate + Nicotinamide adenine dinucleotide + O-Phospho-4-hydroxy-L-threonine => CO2 + H+ + 2 H2O + Nicotinamide adenine dinucleotide - reduced + Pyridoxine 5'-phosphate + Phosphate  (cytosol)
   Genes: WP_019218849.1 and WP_019219668.1

21. Pyridoxine 5'-phosphate oxidase (PDX5POi), EC 1.4.3.5
   O2 + Pyridoxine 5'-phosphate => Hydrogen peroxide + Pyridoxal 5'-phosphate  (cytosol)
   Genes: WP_019219778.1

22. D-alanine transaminase (ALATA_D2)
   D-Alanine + Pyridoxal 5'-phosphate => Pyridoxamine 5'-phosphate + Pyruvate  (cytosol)
   Genes: WP_034986997.1

23. Pyridoxamine 5'-phosphate oxidase (PYAM5PO), EC 1.4.3.5
   H2O + O2 + Pyridoxamine 5'-phosphate => Hydrogen peroxide + Ammonium + Pyridoxal 5'-phosphate  (cytosol)
   Genes: WP_019219778.1

24. Alanine transaminase (ALATA_L2)
   L-Alanine + Pyridoxal 5'-phosphate => Pyridoxamine 5'-phosphate + Pyruvate  (cytosol)
   Genes: WP_034986997.1

25. Thiazole phosphate synthesis (THZPSN)
   ATP + L-Cysteine + 1-deoxy-D-xylulose 5-phosphate + L-Tyrosine => 4-Methyl-5-(2-phosphoethyl)-thiazole + L-Alanine + AMP + CO2 + H+ + H2O + Diphosphate + 4-Hydroxy-benzyl alcohol  (cytosol)
   Genes: WP_019219719.1

26. Thiamine-phosphate diphosphorylase (TMPPP), EC 2.5.1.3
   2-Methyl-4-amino-5-hydroxymethylpyrimidine diphosphate + 4-Methyl-5-(2-phosphoethyl)-thiazole + H+ => Diphosphate + Thiamin monophosphate  (cytosol)
   Genes: WP_019219722.1

27. Thiamine-phosphate kinase (TMPK), EC 2.7.4.16
   ATP + Thiamin monophosphate => ADP + Thiamine diphosphate  (cytosol)

28. 4-amino-2-methyl-5-phosphomethylpyrimidine synthetase (AMPMS)
   5-amino-1-(5-phospho-D-ribosyl)imidazole + H2O => 4-Amino-2-methyl-5-phosphomethylpyrimidine + 2 Formate + 4 H+  (cytosol)
   Genes: WP_019219718.1

29. Phosphomethylpyrimidine kinase (PMPK), EC 2.7.4.7
   4-Amino-2-methyl-5-phosphomethylpyrimidine + ATP => 2-Methyl-4-amino-5-hydroxymethylpyrimidine diphosphate + ADP  (cytosol)
   Genes: WP_019219300.1 or WP_019219723.1

30. 4-amino-2-methyl-5-phosphomethylpyrimidine synthetase (AMPMS2)
   5-amino-1-(5-phospho-D-ribosyl)imidazole + H2O + Nicotinamide adenine dinucleotide => 4-Amino-2-methyl-5-phosphomethylpyrimidine + 2 Formate + 3 H+ + Nicotinamide adenine dinucleotide - reduced  (cytosol)
   Genes: WP_019219718.1

31. 5-amino-6-(5-phosphoribosylamino)uracil reductase (APRAUR), EC 1.1.1.193
   5-Amino-6-(5'-phosphoribosylamino)uracil + H+ + Nicotinamide adenine dinucleotide phosphate - reduced => 5-Amino-6-(5'-phosphoribitylamino)uracil + Nicotinamide adenine dinucleotide phosphate  (cytosol)

32. Pyrimidine phosphatase (PMDPHT), EC 3.1.3.-
   5-Amino-6-(5'-phosphoribitylamino)uracil + H2O => 4-(1-D-Ribitylamino)-5-aminouracil + Phosphate  (cytosol)

33. Riboflavin synthase (RBFSa), EC 2.5.1.78
   4-(1-D-Ribitylamino)-5-aminouracil + 3,4-dihydroxy-2-butanone 4-phosphate => 6,7-Dimethyl-8-(1-D-ribityl)lumazine + 2 H2O + Phosphate  (cytosol)
   Genes: WP_019218478.1

34. Riboflavin synthase (RBFSb), EC 2.5.1.9
   2 6,7-Dimethyl-8-(1-D-ribityl)lumazine => 4-(1-D-Ribitylamino)-5-aminouracil + Riboflavin  (cytosol)
   Genes: WP_019218477.1 or WP_019218478.1

35. Riboflavin kinase (RBFK), EC 2.7.1.26
   ATP + Riboflavin => ADP + FMN + H+  (cytosol)
   Genes: WP_019220095.1

36. FMN adenylyltransferase (FMNAT), EC 2.7.7.2
   ATP + FMN + H+ => Flavin adenine dinucleotide oxidized + Diphosphate  (cytosol)
   Genes: WP_019220095.1

37. Biotin synthase (ala-L producing) (BTS2)
   L-Cysteine + Dethiobiotin => L-Alanine + Biotin + 2 H+  (cytosol)

38. Biotin synthase (BTS3r), EC 2.8.1.6
   Dethiobiotin + 2 Sulfur <=> Biotin + Hydrogen sulfide  (cytosol)

39. Chorismate pyruvate lyase (CHRPL), EC 4.1.3.40
   Chorismate => 4-Hydroxybenzoate + Pyruvate  (cytosol)
   Genes: WP_019218918.1

40. 3,4-Dihydroxy-2-butanone-4-phosphate synthase (DB4PS), EC 4.1.99.12
   D-Ribulose 5-phosphate => 3,4-dihydroxy-2-butanone 4-phosphate + Formate + H+  (cytosol)
   Genes: WP_019219774.1

41. 1,4-dihydroxy-2-napthoyl-CoA synthase (DHNCOAS)
   H+ + O-Succinylbenzoyl-CoA => 1,4-dihydroxy-2-napthoyl-CoA + H2O  (cytosol)

42. 1,4-dihydroxy-2-napthoyl-CoA thioesterase (DHNCOAT)
   1,4-dihydroxy-2-napthoyl-CoA + H2O => Coenzyme A + 1,4-Dihydroxy-2-naphthoate + H+  (cytosol)
   Genes: WP_019219463.1

43. Erythrose 4-phosphate dehydrogenase (E4PD), EC 1.2.1.72
   D-Erythrose 4-phosphate + H2O + Nicotinamide adenine dinucleotide <=> 4-Phospho-D-erythronate + 2 H+ + Nicotinamide adenine dinucleotide - reduced  (cytosol)
   Genes: WP_019219435.1

44. Erythronate 4-phosphate (4per) dehydrogenase (PERD), EC 1.1.1.290
   4-Phospho-D-erythronate + Nicotinamide adenine dinucleotide <=> H+ + Nicotinamide adenine dinucleotide - reduced + 2-Oxo-3-hydroxy-4-phosphobutanoate  (cytosol)

45. O-Phospho-4-hydroxy-L-threonine:2-oxoglutarate aminotransferase (OHPBAT), EC 2.6.1.52
   L-Glutamate + 2-Oxo-3-hydroxy-4-phosphobutanoate <=> 2-Oxoglutarate + O-Phospho-4-hydroxy-L-threonine  (cytosol)

46. 4-Hydroxy-L-threonine synthase (4HTHRS), EC 4.2.3.1
   H2O + O-Phospho-4-hydroxy-L-threonine => 4-Hydroxy-L-threonine + Phosphate  (cytosol)
   Genes: WP_019219760.1

47. 4-Hydroxy-L-threonine kinase (4HTHRK), EC 2.7.1
   4-Hydroxy-L-threonine + ATP => ADP + H+ + O-Phospho-4-hydroxy-L-threonine  (cytosol)

48. GDP diphosphokinase (GDPDPK), EC 2.7.6.5
   ATP + GDP => AMP + H+ + Guanosine 3',5'-bis(diphosphate)  (cytosol)
   Genes: WP_019219702.1

49. Guanosine-3',5'-bis(diphosphate) 3'-diphosphatase (PPGPPDP), EC 3.1.7.2
   H2O + Guanosine 3',5'-bis(diphosphate) => GDP + Diphosphate  (cytosol)
   Genes: WP_019218723.1 or WP_019219702.1

50. Gamma-glutamylcysteine synthetase (GLUCYS), EC 6.3.2.2
   ATP + L-Cysteine + L-Glutamate => ADP + Gamma-L-Glutamyl-L-cysteine + H+ + Phosphate  (cytosol)

51. Glutathione synthetase (GTHS), EC 6.3.2.3
   ATP + Gamma-L-Glutamyl-L-cysteine + Glycine => ADP + Reduced glutathione + H+ + Phosphate  (cytosol)
   Genes: WP_019219916.1

52. Glutathione oxidoreductase (GTHOr), EC 1.8.1.7
   Oxidized glutathione + H+ + Nicotinamide adenine dinucleotide phosphate - reduced <=> 2 Reduced glutathione + Nicotinamide adenine dinucleotide phosphate  (cytosol)
   Genes: WP_019218522.1

53. GTP cyclohydrolase I (GTPCI), EC 3.5.4.16
   GTP + H2O => 2-Amino-4-hydroxy-6-(erythro-1,2,3-trihydroxypropyl)dihydropteridine triphosphate + Formate + H+  (cytosol)
   Genes: WP_019218489.1

54. Dihydroneopterin triphosphate pyrophosphatase (DNTPPA), EC 3.6.1.67
   2-Amino-4-hydroxy-6-(erythro-1,2,3-trihydroxypropyl)dihydropteridine triphosphate + H2O => Dihydroneopterin monophosphate + H+ + Diphosphate  (cytosol)
   Genes: WP_019219956.1 or WP_019219992.1 or WP_083859151.1

55. Dihydroneopterin monophosphate dephosphorylase (DNMPPA), EC 3.6.1.-
   Dihydroneopterin monophosphate + H2O => Dihydroneopterin + Phosphate  (cytosol)
   Genes: WP_019219992.1 or WP_083859151.1

56. Dihydroneopterin aldolase reversible (DHNPA2r), EC 4.1.2.25
   Dihydroneopterin <=> 6-hydroxymethyl dihydropterin + Glycolaldehyde  (cytosol)
   Genes: WP_019219402.1

57. 6-hydroxymethyl-dihydropterin pyrophosphokinase (HPPK2), EC 2.7.6.3
   6-hydroxymethyl dihydropterin + ATP => 6-hydroxymethyl-dihydropterin pyrophosphate + AMP + H+  (cytosol)

58. GTP diphosphokinase (GTPDPK), EC 2.7.6.5
   ATP + GTP => AMP + Guanosine 3'-diphosphate 5'-triphosphate + H+  (cytosol)
   Genes: WP_019219702.1

59. Guanosine 3'-diphosphate 5'-triphosphate 3'-diphosphatase (GDPTPDP), EC 3.1.7.2
   Guanosine 3'-diphosphate 5'-triphosphate + H2O => GTP + Diphosphate  (cytosol)
   Genes: WP_019218723.1

60. Hydroxymethylpyrimidine kinase (ATP) (HMPK1), EC 2.7.1.49
   4-Amino-5-hydroxymethyl-2-methylpyrimidine + ATP => 4-Amino-2-methyl-5-phosphomethylpyrimidine + ADP + H+  (cytosol)
   Genes: WP_019219300.1 or WP_019219723.1

61. 3-methyl-2-oxobutanoate hydroxymethyltransferase (MOHMT), EC 2.1.2.11
   3-Methyl-2-oxobutanoate + H2O + 5,10-Methylenetetrahydrofolate => 2-Dehydropantoate + 5,6,7,8-Tetrahydrofolate  (cytosol)
   Genes: WP_019219693.1

62. 2-dehydropantoate 2-reductase (DPR), EC 1.1.1.169
   2-Dehydropantoate + H+ + Nicotinamide adenine dinucleotide phosphate - reduced => Nicotinamide adenine dinucleotide phosphate + (R)-Pantoate  (cytosol)
   Genes: WP_019218848.1

63. Pantothenate synthase (PANTS), EC 6.3.2.1
   Beta-Alanine + ATP + (R)-Pantoate => AMP + H+ + (R)-Pantothenate + Diphosphate  (cytosol)
   Genes: WP_034987603.1

64. Pantothenate kinase (PNTK), EC 2.7.1.33
   ATP + (R)-Pantothenate => D-4'-Phosphopantothenate + ADP + H+  (cytosol)
   Genes: WP_019219953.1

65. Phosphopantothenate-cysteine ligase (PPNCL2), EC 6.3.2.5
   D-4'-Phosphopantothenate + CTP + L-Cysteine => N-((R)-4-Phosphopantothenoyl)-L-cysteine + CMP + H+ + Diphosphate  (cytosol)
   Genes: WP_019219224.1

66. Phosphopantothenoylcysteine decarboxylase (PPCDC), EC 4.1.1.36
   N-((R)-4-Phosphopantothenoyl)-L-cysteine + H+ => CO2 + Pantetheine 4'-phosphate  (cytosol)
   Genes: WP_019219224.1

67. Pantetheine-phosphate adenylyltransferase (PTPATi), EC 2.7.7.3
   ATP + H+ + Pantetheine 4'-phosphate => Dephospho-CoA + Diphosphate  (cytosol)
   Genes: WP_019218778.1

68. Dephospho-CoA kinase (DPCOAK), EC 2.7.1.24
   ATP + Dephospho-CoA => ADP + Coenzyme A + H+  (cytosol)
   Genes: WP_019219255.1

69. NAD kinase (NADK), EC 2.7.1.23
   ATP + Nicotinamide adenine dinucleotide => ADP + H+ + Nicotinamide adenine dinucleotide phosphate  (cytosol)
   Genes: WP_019218527.1

70. NAD synthase (nh3) (NADS1), EC 6.3.1.5
   ATP + Deamino-NAD+ + Ammonium => AMP + H+ + Nicotinamide adenine dinucleotide + Diphosphate  (cytosol)
   Genes: WP_019218524.1

71. Nicotinamide-nucleotide adenylyltransferase (NMNAT), EC 2.7.7.18
   ATP + H+ + NMN => Nicotinamide adenine dinucleotide + Diphosphate  (cytosol)
   Genes: WP_034987829.1

72. Nicotinamidase (NNAM), EC 3.5.1.19
   H2O + Nicotinamide => Nicotinate + Ammonium  (cytosol)
   Genes: WP_019218903.1

73. Nicotinic acid mononucleotide pyrophosphorylase (NAMNPP), EC 6.3.4.21
   ATP + H2O + Nicotinate + 5-Phospho-alpha-D-ribose 1-diphosphate => ADP + Nicotinate D-ribonucleotide + Phosphate + Diphosphate  (cytosol)
   Genes: WP_019219171.1